# Naphthalene degradation - Helcococcus kunzii
KEGG pathway hku00626
Organism: Helcococcus kunzii (Prokaryotes > Bacteria > other Bacillota > Helcococcus)
Projected from a reference pathway through KEGG orthologs, so not all of it need apply to this organism.
Only part of this genome's gene assignments is listed here.
Class: Metabolism > Xenobiotics biodegradation and metabolism

[Reactions]
* 1-Hydroxymethylnaphthalene => 1-Naphthaldehyde. 1-Hydroxymethylnaphthalene + NAD+ <=> 1-Naphthaldehyde + NADH + H+ (R06917, EC 1.1.1.1). Catalysed by acetaldehyde dehydrogenase / alcohol dehydrogenase: adhE (HIF96_05905).
* (2-Naphthyl)methanol => 2-Naphthaldehyde. (2-Naphthyl)methanol + NAD+ <=> 2-Naphthaldehyde + NADH + H+ (R06927, EC 1.1.1.1). Catalysed by acetaldehyde dehydrogenase / alcohol dehydrogenase: adhE.
